Organism: Ostreococcus lucimarinus
Source: MapMan bin assignment (Mercator4 X4, Ensembl Plants 39)

Genes assigned to this bin (1):
- OSTLU_43938 (hypothetical protein)

MapMan bin: Lipid metabolism > phytosterols > campesterol synthesis > obtusifoliol 14-alpha demethylase
Identifier: 5.5.1.2
Parent bin: Lipid metabolism > phytosterols > campesterol synthesis
